GMP biosynthesis in Roseovarius halotolerans

Class: Purine metabolism. Proteins placed by automatic annotation (unreviewed entries).

Sub-pathway: GMP from XMP (L-Gln route)
Step 1 of 1: GMP synthase (glutamine-hydrolyzing) (EC 6.3.5.2). Genes: guaA_1 (ROH8110_01170, A0A1X6YMH9)
  XMP + L-glutamine + ATP + H2O = GMP + L-glutamate + AMP + diphosphate + 2 H(+) [RHEA:11680]
